Organism: Brachionus plicatilis. Proteins placed by automatic annotation (unreviewed entries).

Other members. Genes: BpHYR1_007535 (A0A3M7S1G5)

Pathway: fatty acid metabolism (lipid metabolism) in Brachionus plicatilis.
